Disease: Fallopian Tube Neoplasms
Species: Mus musculus
Database: Rat Genome Database disease ontology annotations
Description: Benign or malignant neoplasms of the FALLOPIAN TUBES. They are uncommon. If they develop, they may be located in the wall or within the lumen as a growth attached to the wall by a stalk.
Identifier: DOID:9000189
Synonyms: Fallopian Tube Neoplasm; neoplasm of fallopian tube; tumor of the fallopian tube
Parent terms: is a fallopian tube disease; is a Female Genital Neoplasms
Child terms with annotated genes: fallopian tube cancer (3)
Evidence codes: ISO sequence orthology

Genes annotated directly (1):
- Cdkn1b (cyclin dependent kinase inhibitor 1B): ISO PMID:17927588

Further genes annotated to more specific terms (3):
- Mre11a (MRE11A homolog A, double strand break repair nuclease)
- Msh6 (mutS homolog 6)
- Rad51c (RAD51 paralog C)
